Pentose phosphate pathway - Charadrius vociferus (killdeer)
KEGG pathway cvf00030
Organism: Charadrius vociferus (killdeer) (Eukaryotes > Animals > Birds > other Neoaves)
The steps and any description are KEGG's general ones. This genome's genes are matched to them by orthology.
Class: Metabolism > Carbohydrate metabolism

## Pentose phosphate pathway (Pentose phosphate cycle) (module M00004, complete in this genome)
1) beta-D-Glucose 6-phosphate => D-Glucono-1,5-lactone 6-phosphate. beta-D-Glucose 6-phosphate + NADP+ <=> D-Glucono-1,5-lactone 6-phosphate + NADPH + H+ (R02736, EC 1.1.1.363, 1.1.1.49). Catalysed by hexose-6-phosphate dehydrogenase: H6PD (104290473).
2) D-Glucono-1,5-lactone 6-phosphate => 6-Phospho-D-gluconate. D-Glucono-1,5-lactone 6-phosphate + H2O <=> 6-Phospho-D-gluconate (R02035, EC 3.1.1.31). Catalysed by 6-phosphogluconolactonase: PGLS (104296021); hexose-6-phosphate dehydrogenase: H6PD.
3) 6-Phospho-D-gluconate => D-Ribulose 5-phosphate. 6-Phospho-D-gluconate + NADP+ <=> D-Ribulose 5-phosphate + CO2 + NADPH + H+ (R01528, EC 1.1.1.44). Catalysed by 6-phosphogluconate dehydrogenase: PGD (104290460). Alternatively: 6-Phospho-D-gluconate + NAD+ <=> D-Ribulose 5-phosphate + CO2 + NADH + H+ (R10221, EC 1.1.1.343). Catalysed by 6-phosphogluconate dehydrogenase: PGD.
4) D-Ribulose 5-phosphate <=> D-Xylulose 5-phosphate (R01529, EC 5.1.3.1). Catalysed by ribulose-phosphate 3-epimerase: RPE (104288724).
5) From the product of step 3: D-Ribulose 5-phosphate <=> D-Ribose 5-phosphate. D-Ribose 5-phosphate <=> D-Ribulose 5-phosphate (R01056, EC 5.3.1.6). Catalysed by ribose 5-phosphate isomerase A: RPIA (104284249).
6) D-Ribose 5-phosphate + D-Xylulose 5-phosphate <=> Sedoheptulose 7-phosphate + D-Glyceraldehyde 3-phosphate. Sedoheptulose 7-phosphate + D-Glyceraldehyde 3-phosphate <=> D-Ribose 5-phosphate + D-Xylulose 5-phosphate (R01641, EC 2.2.1.1). Catalysed by transketolase: TKT (104282803).
7) Sedoheptulose 7-phosphate + D-Glyceraldehyde 3-phosphate <=> D-Erythrose 4-phosphate + D-Fructose 6-phosphate (R08575, EC 2.2.1.2). Catalysed by transaldolase: TALDO1 (104293017).
8) D-Erythrose 4-phosphate + D-Xylulose 5-phosphate <=> D-Fructose 6-phosphate + D-Glyceraldehyde 3-phosphate. D-Fructose 6-phosphate + D-Glyceraldehyde 3-phosphate <=> D-Erythrose 4-phosphate + D-Xylulose 5-phosphate (R01067, EC 2.2.1.1). Catalysed by transketolase: TKT.
9) D-Fructose 6-phosphate <=> alpha-D-Glucose 6-phosphate. alpha-D-Glucose 6-phosphate <=> D-Fructose 6-phosphate (R13199, EC 5.3.1.9). Catalysed by glucose-6-phosphate isomerase: GPI (104283248).
10) alpha-D-Glucose 6-phosphate <=> beta-D-Glucose 6-phosphate (R02739, EC 5.3.1.9). Catalysed by glucose-6-phosphate isomerase: GPI.

## Further reactions
* D-Fructose 6-phosphate => D-Fructose 1,6-bisphosphate. ATP + D-Fructose 6-phosphate <=> ADP + D-Fructose 1,6-bisphosphate (R00756, EC 2.7.1.11). Catalysed by 6-phosphofructokinase 1: 104291815, 104288553, PFKP (104295364).
* D-Fructose 1,6-bisphosphate <=> D-Glyceraldehyde 3-phosphate. D-Fructose 1,6-bisphosphate <=> Glycerone phosphate + D-Glyceraldehyde 3-phosphate (R01068, EC 4.1.2.13). Catalysed by fructose-bisphosphate aldolase, class I: ALDOB (104285358), ALDOC (104286626).
* D-Ribose 5-phosphate <=> 5-Phospho-alpha-D-ribose 1-diphosphate. ATP + D-Ribose 5-phosphate <=> AMP + 5-Phospho-alpha-D-ribose 1-diphosphate (R01049, EC 2.7.6.1). Catalysed by ribose-phosphate pyrophosphokinase: PRPS2 (104287266).
* D-Fructose 1,6-bisphosphate => D-Fructose 6-phosphate. D-Fructose 1,6-bisphosphate + H2O <=> D-Fructose 6-phosphate + Orthophosphate (R00762, EC 3.1.3.11). Catalysed by fructose-1,6-bisphosphatase I: 104287170, 104287187.
* alpha-D-Glucose 6-phosphate <=> beta-D-Fructose 6-phosphate (R02740, EC 5.3.1.9). Catalysed by glucose-6-phosphate isomerase: GPI.
* D-Gluconic acid => 6-Phospho-D-gluconate. ATP + D-Gluconic acid <=> ADP + 6-Phospho-D-gluconate (R01737, EC 2.7.1.12). Catalysed by gluconokinase: IDNK (104291286).
* D-Glycerate => 2-Phospho-D-glycerate. D-Glycerate + ATP <=> 2-Phospho-D-glycerate + ADP (R08572, EC 2.7.1.165). Catalysed by glycerate 2-kinase: GLYCTK (104291932).
* D-Glucono-1,5-lactone => D-Gluconic acid. D-Glucono-1,5-lactone + H2O <=> D-Gluconic acid (R01519, EC 3.1.1.17). Catalysed by gluconolactonase: 104283874, 104283875.
* D-Ribose <=> D-Ribose 5-phosphate. ATP + D-Ribose <=> ADP + D-Ribose 5-phosphate (R01051, EC 2.7.1.15). Catalysed by ribokinase: RBKS (104282565).
* alpha-D-Ribose 1-phosphate <=> D-Ribose 5-phosphate (R01057, EC 5.4.2.2, 5.4.2.7). Catalysed by phosphoglucomutase: PGM1 (104285509); phosphoglucomutase / phosphopentomutase: PGM2 (104288071).
* Sedoheptulose => Sedoheptulose 7-phosphate. ATP + Sedoheptulose <=> ADP + Sedoheptulose 7-phosphate (R01844, EC 2.7.1.14). Catalysed by sedoheptulokinase: SHPK (104284409).
* 2-Deoxy-D-ribose 1-phosphate <=> 2-Deoxy-D-ribose 5-phosphate (R02749, EC 5.4.2.7). Catalysed by phosphoglucomutase / phosphopentomutase: PGM2.
* 2-Deoxy-D-ribose 5-phosphate <=> D-Glyceraldehyde 3-phosphate. 2-Deoxy-D-ribose 5-phosphate <=> D-Glyceraldehyde 3-phosphate + Acetaldehyde (R01066, EC 4.1.2.4). Catalysed by deoxyribose-phosphate aldolase: DERA (104281716).
* Deoxyribose <=> 2-Deoxy-D-ribose 5-phosphate. 2-Deoxy-D-ribose 5-phosphate + ADP <=> Deoxyribose + ATP (R02750, EC 2.7.1.15). Catalysed by ribokinase: RBKS.

## Modules complete in this genome
* Pentose phosphate pathway (Pentose phosphate cycle) (M00004)
* PRPP biosynthesis, ribose-5P => PRPP (M00005)
* Pentose phosphate pathway, oxidative phase, glucose-6P => ribulose-5P (M00006)
* Pentose phosphate pathway, non-oxidative phase, fructose-6P => ribose-5P (M00007)
